Enzyme: Klk1b16
Organism: Mus musculus (translated from human by orthology)
Modification: cleavage
Protein name: Kallikrein 1-related peptidase b16

Substrates and sites (the sources may list a subunit or partner of the modifying enzyme):
Igfbp3: Arg160 [HPRD; PMID 7538844]
Serpina3m: Leu385 [HPRD; PMID 10209959]
Serpina5: Arg374 [HPRD; PMID 10209959]